MapMan bin: Amino acid metabolism > biosynthesis > glutamate family > glutamate-derived amino acids > arginine > argininosuccinate lyase
Species: Carica papaya
Database: MapMan bin assignment (PLAZA 5.0)
Identifier: 4.1.1.1.2.4
Parent bin: Amino acid metabolism > biosynthesis > glutamate family > glutamate-derived amino acids > arginine

Genes assigned to this bin (1):
- Cpa.g.sc21.21
